Pyrimidine catabolism in Bauldia litoralis ATCC 35022
Subsystem of EMBL GEMs Bauldia litoralis ATCC 35022, a genome-scale metabolic model of Bauldia litoralis ATCC 35022. It holds 3 reactions and 3 genes.
The model file names no subsystems; reactions are grouped by the subsystem or pathway that their identifiers have in BiGG, VMH, KEGG or MetaCyc, so a group may be only a fragment of its pathway.

reaction | equation | compartment | EC | gene rule | PMID
DHPM1: Dihydropyrimidinase (5,6-dihydrouracil) | 5,6-dihydrouracil + H2O -> H+ + N-Carbamoyl-beta-alanine | cytosol | 3.5.2.2 | - | -
UPPN: B-ureidopropionase | 2 H+ + H2O + N-Carbamoyl-beta-alanine -> Beta-Alanine + CO2 + Ammonium | cytosol | 3.5.1.6 | WP_090880342.1 | -
DURAD: Dihydrouracil dehydrogenase (NADP) | 5,6-dihydrouracil + NADP+ <-> H+ + NADPH + Uracil | cytosol | 1.3.1.2 | WP_090877476.1 or WP_090879825.1 | -